A KEGG organism pathway
Organism: Ceratosolen solmsi marchali (fig wasp) (Eukaryotes > Animals > Insects > Hymenoptera)
Genes are placed on KEGG's reference pathway by orthology. The organism may not use every step.

Reaction sequence 1 (genes listed for only part of it):
(1) L-Lysine => N6-(L-1,3-Dicarboxypropyl)-L-lysine. N6-(L-1,3-Dicarboxypropyl)-L-lysine + NADP+ + H2O <=> L-Lysine + 2-Oxoglutarate + NADPH + H+ (R00716, EC 1.5.1.8). Catalysed by alpha-aminoadipic semialdehyde synthase: LKRSDH (105362224).
(2) N6-(L-1,3-Dicarboxypropyl)-L-lysine <=> L-2-Aminoadipate 6-semialdehyde. N6-(L-1,3-Dicarboxypropyl)-L-lysine + NAD+ + H2O <=> L-Glutamate + L-2-Aminoadipate 6-semialdehyde + NADH + H+ (R02313, EC 1.5.1.9). Catalysed by alpha-aminoadipic semialdehyde synthase: LKRSDH.
(3) L-2-Aminoadipate 6-semialdehyde => L-2-Aminoadipate. L-2-Aminoadipate 6-semialdehyde + NAD+ + H2O <=> L-2-Aminoadipate + NADH + H+ (R03102, EC 1.2.1.31). Catalysed by aldehyde dehydrogenase family 7 member A1: Aldh7A1 (105366902). Alternatively: L-2-Aminoadipate 6-semialdehyde + NADP+ + H2O <=> L-2-Aminoadipate + NADPH + H+ (R03103, EC 1.2.1.31). Catalysed by aldehyde dehydrogenase family 7 member A1: Aldh7A1.
(4) L-2-Aminoadipate <=> 2-Oxoadipate. L-2-Aminoadipate + 2-Oxoglutarate <=> 2-Oxoadipate + L-Glutamate (R01939, EC 2.6.1.39). Catalysed by kynurenine/2-aminoadipate aminotransferase: 105364139, 105365557.
(5) 2-Oxoadipate + Enzyme N6-(lipoyl)lysine => [Dihydrolipoyllysine-residue succinyltransferase] S-glutaryldihydrolipoyllysine. 2-Oxoadipate + Enzyme N6-(lipoyl)lysine <=> [Dihydrolipoyllysine-residue succinyltransferase] S-glutaryldihydrolipoyllysine + CO2 (R01940, EC 1.2.4.-). Catalysed by 2-oxoadipate dehydrogenase E1 component: 105362936. Alternatively: 2-Oxoadipate + Thiamin diphosphate <=> 4-Carboxy-1-hydroxybutyryl-ThPP + CO2 (R13166, EC 1.2.4.-). Catalysed by 2-oxoadipate dehydrogenase E1 component: 105362936. Then: 4-Carboxy-1-hydroxybutyryl-ThPP + Enzyme N6-(lipoyl)lysine <=> [Dihydrolipoyllysine-residue succinyltransferase] S-glutaryldihydrolipoyllysine + Thiamin diphosphate (R13167, EC 1.2.4.-). Catalysed by 2-oxoadipate dehydrogenase E1 component: 105362936.
(6) [Dihydrolipoyllysine-residue succinyltransferase] S-glutaryldihydrolipoyllysine => Glutaryl-CoA. Glutaryl-CoA + Enzyme N6-(dihydrolipoyl)lysine <=> CoA + [Dihydrolipoyllysine-residue succinyltransferase] S-glutaryldihydrolipoyllysine (R02571, EC 2.3.1.61). Catalysed by 2-oxoglutarate dehydrogenase E2 component (dihydrolipoamide succinyltransferase): 105367357.
* Alternative to steps 5-6: 2-Oxoadipate => Glutaryl-CoA. 2-Oxoadipate + CoA + NAD+ <=> Glutaryl-CoA + CO2 + NADH + H+ (R01933, EC 1.2.1.-). Catalysed by dihydrolipoyl dehydrogenase: 105360604; 2-oxoglutarate dehydrogenase E2 component (dihydrolipoamide succinyltransferase): 105367357; 2-oxoadipate dehydrogenase E1 component: 105362936.
(7) New starting compound: Enzyme N6-(dihydrolipoyl)lysine => Enzyme N6-(lipoyl)lysine. Enzyme N6-(dihydrolipoyl)lysine + NAD+ <=> Enzyme N6-(lipoyl)lysine + NADH + H+ (R07618, EC 1.8.1.4). Catalysed by dihydrolipoyl dehydrogenase: 105360604.
(8) From the product of step 6: Glutaryl-CoA => Crotonoyl-CoA. Glutaryl-CoA + Electron-transferring flavoprotein <=> Crotonoyl-CoA + Reduced electron-transferring flavoprotein + CO2 (R02488, EC 1.3.8.6). Catalysed by glutaryl-CoA dehydrogenase: 105360101.
(9) Crotonoyl-CoA => (S)-3-Hydroxybutanoyl-CoA. (S)-3-Hydroxybutanoyl-CoA <=> Crotonoyl-CoA + H2O (R03026, EC 4.2.1.17). Catalysed by enoyl-CoA hydratase: Echs1 (105365636); enoyl-CoA hydratase / long-chain 3-hydroxyacyl-CoA dehydrogenase: Mtpalpha (105361087).
(10) (S)-3-Hydroxybutanoyl-CoA <=> Acetoacetyl-CoA. Reaction R01975. No gene is listed for this step.

Further reactions:
* Acetoacetyl-CoA => Acetyl-CoA. 2 Acetyl-CoA <=> CoA + Acetoacetyl-CoA (R00238, EC 2.3.1.9). Catalysed by acetyl-CoA C-acetyltransferase: Acat2 (105361286), Acat1 (105362503).
* Procollagen 5-hydroxy-L-lysine => 5-(D-Galactosyloxy)-L-lysine-procollagen. UDP-alpha-D-galactose + Procollagen 5-hydroxy-L-lysine <=> UDP + 5-(D-Galactosyloxy)-L-lysine-procollagen (R03380, EC 2.4.1.50). Catalysed by collagen beta-1,O-galactosyltransferase: 105362359.
* L-Hydroxylysine => 5-Phosphooxy-L-lysine. GTP + L-Hydroxylysine <=> GDP + 5-Phosphooxy-L-lysine (R03378, EC 2.7.1.81). Catalysed by hydroxylysine kinase: 105361410.
* Protein lysine => Protein N6-methyl-L-lysine. Protein lysine + S-Adenosyl-L-methionine <=> Protein N6-methyl-L-lysine + S-Adenosyl-L-homocysteine (R03875, EC 2.1.1.354, 2.1.1.355, 2.1.1.356, 2.1.1.357, 2.1.1.359, 2.1.1.360, 2.1.1.361, 2.1.1.367, 2.1.1.60). Catalysed by [histone H3]-lysine9 N-methyltransferase (ecotropic virus integration site 1 protein): 105368679; [histone H3]-lysine4 N-trimethyltransferase ASH1L: ash1 (105365757); [histone H3]-lysine4 N-trimethyltransferase MLL3: 105362352; [histone H3]-lysine4 N-trimethyltransferase MLL5: upSET (105360022); [histone H3]-lysine9 N-trimethyltransferase SUV39H: 105365843; [histone H3]-lysine9 N-trimethyltransferase EHMT: G9a (105368762); [histone H3]-lysine4 N-trimethyltransferase SETD1: Set1 (105364616); [histone H3]-lysine36 N-trimethyltransferase: Set2 (105368748); [histone H3]-lysine4/36 N-trimethyltransferase SMYD: Smyd3 (105368826); [histone H3]-lysine79 N-trimethyltransferase: gpp (105366020); [histone H4]-lysine20 N-methyltransferase SETD8: 105359046, 105368743; [histone H3]-lysine27 N-trimethyltransferase EZH2: E(z) (105367879); [histone H3]-lysine36 N-dimethyltransferase SETMAR: 105360223; calmodulin-lysine N-methyltransferase: 105363799.
* Protein N6-methyl-L-lysine => Protein N6,N6-dimethyl-L-lysine. S-Adenosyl-L-methionine + Protein N6-methyl-L-lysine <=> S-Adenosyl-L-homocysteine + Protein N6,N6-dimethyl-L-lysine (R04866, EC 2.1.1.354, 2.1.1.355, 2.1.1.356, 2.1.1.357, 2.1.1.359, 2.1.1.360, 2.1.1.362, 2.1.1.60). Catalysed by [histone H3]-lysine4 N-trimethyltransferase ASH1L: ash1; [histone H3]-lysine4 N-trimethyltransferase MLL3: 105362352; [histone H3]-lysine4 N-trimethyltransferase MLL5: upSET; [histone H3]-lysine9 N-trimethyltransferase SUV39H: 105365843; [histone H3]-lysine9 N-trimethyltransferase EHMT: G9a; [histone H3]-lysine4 N-trimethyltransferase SETD1: Set1; [histone H3]-lysine36 N-trimethyltransferase: Set2; [histone H3]-lysine4/36 N-trimethyltransferase SMYD: Smyd3; [histone H3]-lysine79 N-trimethyltransferase: gpp; [histone H4]-N-methyl-L-lysine20 N-methyltransferase: Hmt4-20 (105362524); [histone H3]-lysine27 N-trimethyltransferase EZH2: E(z); [histone H3]-lysine36 N-dimethyltransferase SETMAR: 105360223; calmodulin-lysine N-methyltransferase: 105363799.
* Protein N6,N6-dimethyl-L-lysine => Protein N6,N6,N6-trimethyl-L-lysine. S-Adenosyl-L-methionine + Protein N6,N6-dimethyl-L-lysine <=> S-Adenosyl-L-homocysteine + Protein N6,N6,N6-trimethyl-L-lysine (R04867, EC 2.1.1.354, 2.1.1.355, 2.1.1.356, 2.1.1.359, 2.1.1.360, 2.1.1.366, 2.1.1.60). Catalysed by [histone H3]-lysine4 N-trimethyltransferase ASH1L: ash1; [histone H3]-lysine4 N-trimethyltransferase MLL3: 105362352; [histone H3]-lysine4 N-trimethyltransferase MLL5: upSET; [histone H3]-lysine9 N-trimethyltransferase SUV39H: 105365843; [histone H3]-lysine9 N-trimethyltransferase EHMT: G9a; [histone H3]-N6,N6-dimethyl-lysine9 N-methyltransferase: egg (105360527); [histone H3]-lysine4 N-trimethyltransferase SETD1: Set1; [histone H3]-lysine36 N-trimethyltransferase: Set2; [histone H3]-lysine4/36 N-trimethyltransferase SMYD: Smyd3; [histone H3]-lysine79 N-trimethyltransferase: gpp; [histone H3]-lysine27 N-trimethyltransferase EZH2: E(z); calmodulin-lysine N-methyltransferase: 105363799.
* 4-Trimethylammoniobutanal => 4-Trimethylammoniobutanoate. 4-Trimethylammoniobutanal + NAD+ + H2O <=> 4-Trimethylammoniobutanoate + NADH + H+ (R03283, EC 1.2.1.3). Catalysed by aldehyde dehydrogenase (NAD+): 105362794, 105362795, Aldh (105363806), Aldh-III (105365990); aldehyde dehydrogenase family 7 member A1: Aldh7A1.

Compounds on the reference map, across all species:
Acetyl-CoA; 2-Oxoglutarate; Glycine; Succinate; L-Lysine; Thiamin diphosphate; Butanoyl-CoA; Acetoacetate; 2-Oxoadipate; Acetoacetyl-CoA; L-Pipecolate; 5-Aminopentanoate; N6-(L-1,3-Dicarboxypropyl)-L-lysine; (S)-2,3,4,5-Tetrahydropyridine-2-carboxylate; Carnitine; Glutarate; Glutaryl-CoA; D-Lysine; Crotonoyl-CoA; L-2-Aminoadipate; 5-Aminopentanamide; (R)-2-Hydroxyglutarate; (3S)-3,6-Diaminohexanoate; (S)-3-Hydroxybutanoyl-CoA; 4-Trimethylammoniobutanal; 4-Trimethylammoniobutanoate; (3S,5S)-3,5-Diaminohexanoate; Procollagen 5-hydroxy-L-lysine; (3S)-3-Hydroxy-N6,N6,N6-trimethyl-L-lysine; Cadaverine; Protein lysine; N6-Acetyl-L-lysine; 5-Acetamidopentanoate; (S)-2-Hydroxyglutarate; 6-Amino-2-oxohexanoate; 5-Oxopentanoate; 5-Phosphooxy-L-lysine; (S)-5-Amino-3-oxohexanoic acid; N6,N6,N6-Trimethyl-L-lysine; D-Lysopine; L-2-Aminoadipate 6-semialdehyde; Delta1-Piperideine-2-carboxylate; 5-(D-Galactosyloxy)-L-lysine-procollagen; (2R,5S)-2,5-Diaminohexanoate; L-3-Aminobutyryl-CoA; Protein N6-methyl-L-lysine; Protein N6,N6-dimethyl-L-lysine; Protein N6,N6,N6-trimethyl-L-lysine; 6-Acetamido-2-oxohexanoate; 2-Amino-5-oxohexanoate; [Dihydrolipoyllysine-residue succinyltransferase] S-glutaryldihydrolipoyllysine; 5-Aminopentanal; Enzyme N6-(lipoyl)lysine; Enzyme N6-(dihydrolipoyl)lysine; L-Hydroxylysine; 4-Carboxy-1-hydroxybutyryl-ThPP

This pathway is Lysine degradation - Ceratosolen solmsi marchali (fig wasp).
KEGG pathway csol00310
Class: Metabolism > Amino acid metabolism

Related pathways:
* Citrate cycle (TCA cycle); Biotin metabolism
